Organism: Aspergillus caelatus. Proteins placed by automatic annotation (unreviewed entries).

Member: molybdopterin synthase (EC 2.8.1.12). Genes: cnxH (BDV27DRAFT_152089, A0A5N7AL00), cnxH (BDV27DRAFT_62140, A0A5N7AL46)
  2 [molybdopterin-synthase sulfur-carrier protein]-C-terminal-Gly-aminoethanethioate + cyclic pyranopterin phosphate + H2O = molybdopterin + 2 [molybdopterin-synthase sulfur-carrier protein]-C-terminal Gly-Gly + 2 H(+) [RHEA:26333]
Member: molybdopterin molybdotransferase (EC 2.10.1.1); molybdopterin adenylyltransferase (EC 2.7.7.75). Genes: BDV27DRAFT_30762 (A0A5N6ZWD0), BDV27DRAFT_152088 (A0A5N7AKN8), BDV27DRAFT_119892 (A0A5N7ALY9)
  adenylyl-molybdopterin + molybdate = Mo-molybdopterin + AMP + H(+) [RHEA:35047]
  molybdopterin + ATP + H(+) = adenylyl-molybdopterin + diphosphate [RHEA:31331]
Member: molybdopterin-synthase adenylyltransferase (EC 2.7.7.80); molybdopterin synthase sulfurtransferase (EC 2.8.1.11). Genes: uba4 (BDV27DRAFT_119217, A0A5N7ANU5)
  [molybdopterin-synthase sulfur-carrier protein]-C-terminal Gly-Gly + ATP + H(+) = [molybdopterin-synthase sulfur-carrier protein]-C-terminal Gly-Gly-AMP + diphosphate [RHEA:43616]
  [molybdopterin-synthase sulfur-carrier protein]-C-terminal Gly-Gly-AMP + S-sulfanyl-L-cysteinyl-[cysteine desulfurase] + AH2 = [molybdopterin-synthase sulfur-carrier protein]-C-terminal-Gly-aminoethanethioate + L-cysteinyl-[cysteine desulfurase] + A + AMP + 2 H(+) [RHEA:48612]
Member: cyclic pyranopterin monophosphate synthase (EC 4.6.1.17); GTP 3',8-cyclase (EC 4.1.99.22). Genes: BDV27DRAFT_125482 (A0A5N7AAX6)
  (8S)-3',8-cyclo-7,8-dihydroguanosine 5'-triphosphate = cyclic pyranopterin phosphate + diphosphate [RHEA:49580]
  GTP + AH2 + S-adenosyl-L-methionine = (8S)-3',8-cyclo-7,8-dihydroguanosine 5'-triphosphate + 5'-deoxyadenosine + L-methionine + A + H(+) [RHEA:49576]
Other members. Genes: cnxG (BDV27DRAFT_119483, A0A5N7ALA6), cnxG (BDV27DRAFT_109334, A0A5N7ALE8)

Pathway: molybdopterin biosynthesis (cofactor biosynthesis) in Aspergillus caelatus.
